Tetrahydrofolate interconversion in Synergistes jonesii

Class: One-carbon metabolism. Proteins placed by automatic annotation (unreviewed entries).

Member: methylenetetrahydrofolate reductase (NADH) (EC 1.5.1.54); methylenetetrahydrofolate reductase [NAD(P)H] (EC 1.5.1.20). Genes: EH55_12755 (A0A073IUA6)
  (6S)-5-methyl-5,6,7,8-tetrahydrofolate + NAD(+) = (6R)-5,10-methylene-5,6,7,8-tetrahydrofolate + NADH + H(+) [RHEA:19821]
Member: formate--tetrahydrofolate ligase (EC 6.3.4.3). Genes: fhs (EH55_03910, A0A073IUF5)
  (6S)-5,6,7,8-tetrahydrofolate + formate + ATP = (6R)-10-formyltetrahydrofolate + ADP + phosphate [RHEA:20221]
Member: methenyltetrahydrofolate cyclohydrolase (EC 3.5.4.9); methylenetetrahydrofolate dehydrogenase (NADP(+)) (EC 1.5.1.5). Genes: folD (EH55_10170, A0A073J670)
  (6R)-5,10-methenyltetrahydrofolate + H2O = (6R)-10-formyltetrahydrofolate + H(+) [RHEA:23700]
  (6R)-5,10-methylene-5,6,7,8-tetrahydrofolate + NADP(+) = (6R)-5,10-methenyltetrahydrofolate + NADPH [RHEA:22812]
